Organism: Abrus precatorius. Proteins placed by automatic annotation (unreviewed entries).

Sub-pathway: prephenate from chorismate
Step 1 of 1: chorismate mutase (EC 5.4.99.5). Genes: LOC113847711 (A0A8B8JMR9), LOC113863668 (A0A8B8LEB8), LOC113866228 (A0A8B8LPW2), LOC113867347 (A0A8B8LPW7), LOC113869976 (A0A8B8M5B5)
  chorismate = prephenate [RHEA:13897]

Pathway: prephenate biosynthesis (metabolic intermediate biosynthesis) in Abrus precatorius.
